MapMan bin: Protein homeostasis > proteolysis > cysteine-type peptidase activities > C15-class pyrrolidone-carboxylate peptidase
Species: Petunia axillaris
Database: MapMan bin assignment (PLAZA 5.0)
Identifier: 19.4.1.4
Parent bin: Protein homeostasis > proteolysis > cysteine-type peptidase activities

Genes assigned to this bin (2):
- Peaxi162Scf00710g00522
- Peaxi162Scf00357g00520
